Organism: Trifolium pratense
Source: RedcloverCyc enzyme list, placed on PMN pathways by enzyme name (computationally predicted pathway/genome database)

Reactions in order:
1. H+ + AMP + H2O => IMP + ammonium (EC 3.5.4.17, 3.5.4.6)
   enzyme: AMP deaminase, encoded by TP57577_TGAC_V2_GENE29556, TP57577_TGAC_V2_GENE36557, TP57577_TGAC_V2_GENE36558, TP57577_TGAC_V2_GENE35811, TP57577_TGAC_V2_GENE39277, TP57577_TGAC_V2_GENE39920, TP57577_TGAC_V2_GENE14311, TP57577_TGAC_V2_GENE3806
2. IMP + H2O + NAD+ <=> XMP + NADH + H+ (EC 1.1.1.205)
   enzyme: inosine 5'-monophosphate dehydrogenase, encoded by TP57577_TGAC_V2_GENE5871
3. XMP + H2O => xanthosine + phosphate (EC 3.1.3.5)
   no enzyme is linked to this step in the database
4. xanthosine + H2O => D-ribofuranose + xanthine (EC 3.2.2.1)
   no enzyme is linked to this step in the database
5. IMP + H2O => inosine + phosphate (EC 3.1.3.99, 3.1.3.5)
   no enzyme is linked to this step in the database
   follows step 1
6. inosine + H2O => D-ribofuranose + hypoxanthine (EC 3.2.2.2)
   enzyme: inosine nucleosidase, encoded by TP57577_TGAC_V2_GENE18033, TP57577_TGAC_V2_GENE35007, TP57577_TGAC_V2_GENE18031, TP57577_TGAC_V2_GENE39840, TP57577_TGAC_V2_GENE17656, TP57577_TGAC_V2_GENE19548, TP57577_TGAC_V2_GENE1203, TP57577_TGAC_V2_GENE25745, TP57577_TGAC_V2_GENE14947, TP57577_TGAC_V2_GENE14952, TP57577_TGAC_V2_GENE14959, TP57577_TGAC_V2_GENE14968
7. hypoxanthine + NAD+ + H2O => xanthine + NADH + H+ (EC 1.17.1.4)
   enzyme: hypoxanthine hydroxylase, encoded by TP57577_TGAC_V2_GENE6821
8. xanthine + NAD+ + H2O <=> urate + NADH + H+ (EC 1.17.1.4)
   enzyme: xanthine:NAD+ oxidoreductase, encoded by TP57577_TGAC_V2_GENE6821
   follows step 4

Genes (22): TP57577_TGAC_V2_GENE29556, TP57577_TGAC_V2_GENE36557, TP57577_TGAC_V2_GENE36558, TP57577_TGAC_V2_GENE35811, TP57577_TGAC_V2_GENE39277, TP57577_TGAC_V2_GENE39920, TP57577_TGAC_V2_GENE14311, TP57577_TGAC_V2_GENE3806, TP57577_TGAC_V2_GENE5871, TP57577_TGAC_V2_GENE18033, TP57577_TGAC_V2_GENE35007, TP57577_TGAC_V2_GENE18031, TP57577_TGAC_V2_GENE39840, TP57577_TGAC_V2_GENE17656, TP57577_TGAC_V2_GENE19548, TP57577_TGAC_V2_GENE1203, TP57577_TGAC_V2_GENE25745, TP57577_TGAC_V2_GENE14947, TP57577_TGAC_V2_GENE14952, TP57577_TGAC_V2_GENE14959, TP57577_TGAC_V2_GENE14968, TP57577_TGAC_V2_GENE6821

Pathway name: adenosine nucleotides degradation I

Identifier: PWY-6596
Synonyms: purine nucleotide catabolism
Pathway class: Adenosine Nucleotide Degradation
Part of: purine nucleotides degradation I (plants)
Evidence in the reference record: computational

Summary (from the reference record of this pathway):
General Background The distinction between nucleoside degradation and salvage is not always straight forward. A general rule is that degradation pathways start with the nucleotide forms and convert them to simpler forms, eventually leading to complete mineralization, while salvage pathways start with either the nucleoside or the free base form, and convert those to the nucleotide forms. Nucleotide recycling is achieved by a combination of both types - a nucleotide is partially degraded via a degradation pathway, but the products are shuttled into a salvage pathway rather then towrds complete mineralization. About This Pathway In most plants, purine nucleotides are completely degraded to CO2 and ammonia via the ureides S-allantoin and allantoate. This degradation proceeds via the intermediates xanthine and urate. The initial step of AMP degradation is the conversion of AMP to IMP, which is converted to xanthine in two alternative routes, via xanthosine or hypoxanthine. The product of this pathway, urate, is converted to to S-allantoin as described in urate degradation to allantoin. The plant pathway is very similar to that found in mammals. However, mammals do not have the enzyme guanosine deaminase (EC 3.5.4.15) [PMID 14725335] (see purine nucleotides degradation II (aerobic)).
